A KEGG organism pathway
Organism: Georgenia yuyongxinii (Prokaryotes > Bacteria > Actinomycetota > Georgenia)
Derived from the reference map by orthology, which does not show that the pathway is active here.

Reaction sequence 1 (genes listed for only part of it)
Step 1: L-Lysine => Cadaverine. Reaction R00462. No gene is listed for this step.
Step 2: Cadaverine => 5-Aminopentanal. Reaction R12214. No gene is listed for this step.
Step 3: 5-Aminopentanal => 5-Aminopentanoate. 5-Aminopentanal + NAD+ + H2O <=> 5-Aminopentanoate + NADH + H+ (R12215, EC 1.2.1.19). Catalysed by aminobutyraldehyde dehydrogenase: FE374_00950.
Step 4: 5-Aminopentanoate <=> 5-Oxopentanoate. 5-Aminopentanoate + 2-Oxoglutarate <=> 5-Oxopentanoate + L-Glutamate (R02274, EC 2.6.1.48). Catalysed by 4-aminobutyrate aminotransferase / (S)-3-amino-2-methylpropionate transaminase / 5-aminovalerate transaminase: gabT (FE374_10710).
Step 5: 5-Oxopentanoate <=> Glutarate. 5-Oxopentanoate + NAD+ + H2O <=> Glutarate + NADH + H+ (R02401, EC 1.2.1.20). Catalysed by succinate-semialdehyde dehydrogenase / glutarate-semialdehyde dehydrogenase: FE374_03845, FE374_10700.
Step 6: Glutarate + 2-Oxoglutarate => (S)-2-Hydroxyglutarate + Succinate. Reaction R12216. No gene is listed for this step.
Step 7: (S)-2-Hydroxyglutarate => 2-Oxoglutarate. (S)-2-Hydroxyglutarate + Quinone <=> 2-Oxoglutarate + Hydroquinone (R12217, EC 1.1.5.13). Catalysed by (S)-2-hydroxyglutarate dehydrogenase: lhgO (FE374_10785).

Further reactions
* Glutaryl-CoA => Crotonoyl-CoA. Glutaryl-CoA + Electron-transferring flavoprotein <=> Crotonoyl-CoA + Reduced electron-transferring flavoprotein + CO2 (R02488, EC 1.3.8.6). Catalysed by glutaryl-CoA dehydrogenase: FE374_04695.
* Acetoacetyl-CoA => Acetyl-CoA. 2 Acetyl-CoA <=> CoA + Acetoacetyl-CoA (R00238, EC 2.3.1.9). Catalysed by acetyl-CoA C-acetyltransferase: FE374_14370, FE374_17055, FE374_17380.
* L-Lysine <=> D-Lysine (R00460, EC 5.1.1.10). Catalysed by amino-acid racemase: FE374_18740.
* Enzyme N6-(dihydrolipoyl)lysine => Enzyme N6-(lipoyl)lysine. Enzyme N6-(dihydrolipoyl)lysine + NAD+ <=> Enzyme N6-(lipoyl)lysine + NADH + H+ (R07618, EC 1.8.1.4). Catalysed by dihydrolipoyl dehydrogenase: lpdA (FE374_09640), lpdA (FE374_10555).
* 4-Trimethylammoniobutanal => 4-Trimethylammoniobutanoate. 4-Trimethylammoniobutanal + NAD+ + H2O <=> 4-Trimethylammoniobutanoate + NADH + H+ (R03283, EC 1.2.1.3). Catalysed by aldehyde dehydrogenase (NAD+): FE374_00900, FE374_04930, FE374_14350.

Compounds on the reference map, across all species
Acetyl-CoA; 2-Oxoglutarate; Glycine; Succinate; L-Lysine; Thiamin diphosphate; Butanoyl-CoA; Acetoacetate; 2-Oxoadipate; Acetoacetyl-CoA; L-Pipecolate; 5-Aminopentanoate; N6-(L-1,3-Dicarboxypropyl)-L-lysine; (S)-2,3,4,5-Tetrahydropyridine-2-carboxylate; Carnitine; Glutarate; Glutaryl-CoA; D-Lysine; Crotonoyl-CoA; L-2-Aminoadipate; 5-Aminopentanamide; (R)-2-Hydroxyglutarate; (3S)-3,6-Diaminohexanoate; (S)-3-Hydroxybutanoyl-CoA; 4-Trimethylammoniobutanal; 4-Trimethylammoniobutanoate; (3S,5S)-3,5-Diaminohexanoate; Procollagen 5-hydroxy-L-lysine; (3S)-3-Hydroxy-N6,N6,N6-trimethyl-L-lysine; Cadaverine; Protein lysine; N6-Acetyl-L-lysine; 5-Acetamidopentanoate; (S)-2-Hydroxyglutarate; 6-Amino-2-oxohexanoate; 5-Oxopentanoate; 5-Phosphooxy-L-lysine; (S)-5-Amino-3-oxohexanoic acid; N6,N6,N6-Trimethyl-L-lysine; D-Lysopine; L-2-Aminoadipate 6-semialdehyde; Delta1-Piperideine-2-carboxylate; 5-(D-Galactosyloxy)-L-lysine-procollagen; (2R,5S)-2,5-Diaminohexanoate; L-3-Aminobutyryl-CoA; Protein N6-methyl-L-lysine; Protein N6,N6-dimethyl-L-lysine; Protein N6,N6,N6-trimethyl-L-lysine; 6-Acetamido-2-oxohexanoate; 2-Amino-5-oxohexanoate; [Dihydrolipoyllysine-residue succinyltransferase] S-glutaryldihydrolipoyllysine; 5-Aminopentanal; Enzyme N6-(lipoyl)lysine; Enzyme N6-(dihydrolipoyl)lysine; L-Hydroxylysine; 4-Carboxy-1-hydroxybutyryl-ThPP

Name of this pathway: Lysine degradation - Georgenia yuyongxinii
KEGG pathway gyu00310
Class: Metabolism > Amino acid metabolism

Related pathways
* Citrate cycle (TCA cycle); Lysine biosynthesis; Biotin metabolism
